Lipoprotein biosynthesis (signal peptide cleavage) in Acidihalobacter yilgarnensis

Class: Protein modification. Proteins placed by automatic annotation (unreviewed entries).

Other members. Genes: lspA (BI364_16730, A0A1D8ISB1)
